2775496.3 (emmamglass/ProbioticsAndWomensHealth): Selenocompound metabolism
Organism: Mycobacterium senriense
10 reactions and 36 genes.
The model file names no subsystems; reactions are grouped by the subsystem or pathway that their identifiers have in BiGG, VMH, KEGG or MetaCyc, so a group may be only a fragment of its pathway.
Gene identifiers with a prefix, such as mid:MIP_04677, appear to be sequence matches in KEGG and can belong to other species.

reaction | equation | compartment | EC | gene rule | PMID
Hydrogen selenide:NADP+ oxidoreductase | 3 NADPH + 4 H+ + Selenite ⇌ 3 H2O + 3 NADP + Selenide | cytosol | 1.8.1.-, 1.8.1.9 | mid:MIP_04677 or cmr:Cycma_1744 or myn:MyAD_13165 or mmal:CKJ54_20475 or mmal:CKJ54_09395 or scb:SCAB_84661 or cyj:Cyan7822_1813 or nad:NCTC11293_04798 or tsm:ASU32_13775 or mmal:CKJ54_24630 or msa:Mycsm_06440 | -
Selenide,Water Dikinase | H2O + ATP + Selenide ⇌ Selenophosphate + Phosphate + AMP + H+ | cytosol | 2.7.9.3 | mav:MAV_0420 or spot:G6548_02460 or halc:EY643_18935 or boo:E2K80_09035 or tni:TVNIR_2414 | -
Selenocysteine synthase | L-Seryl-tRNA(Sec) + Selenophosphate ⇌ L-Selenocysteinyl-tRNA(Sec) + Phosphate + 2 H+ | cytosol | 2.9.1.1 | mav:MAV_0418 | -
methaneselenol:NADP+ oxidoreductase | Methylselenic acid + 2 NADPH + 3 H+ ⇌ Methaneselenol + 2 H2O + 2 NADP | cytosol | 1.8.1.9 | mid:MIP_04677 or cmr:Cycma_1744 or myn:MyAD_13165 or mmal:CKJ54_20475 or mmal:CKJ54_09395 or scb:SCAB_84661 or cyj:Cyan7822_1813 or nad:NCTC11293_04798 or tsm:ASU32_13775 or mmal:CKJ54_24630 or msa:Mycsm_06440 | -
Se-methyl-L-selenocysteine methaneselenol-lyase (deaminating; pyruvate-forming) | H2O + Se-Methylselenocysteine ⇌ NH3 + Pyruvate + Methaneselenol | cytosol | 4.4.1.16 | mia:OCU_36940 | -
Selenocystathionine L-homocysteine-lyase (deaminating) | H2O + Selenocystathionine ⇌ NH3 + Pyruvate + Selenohomocysteine | cytosol | 4.4.1.8 | tta:Theth_1508 or mmal:CKJ54_09235 | -
5-methyltetrahydropteroyltri-L-glutamate:L-selenohomocysteine Se-methyltransferase | 5-Methyltetrahydropteroyltri-L-glutamate + Selenohomocysteine ⇌ Tetrahydropteroyltri-L-glutamate + Selenomethionine | cytosol | 2.1.1.13, 2.1.1.14 | daa:AKL17_2636 or mmm:W7S_11480 or mfj:MFLOJ_47800 | -
Selenomethionine methanethiol-lyase (deaminating) | Selenomethionine + H2O ⇌ Methaneselenol + NH3 + 2-Oxobutyrate | cytosol | 4.4.1.1, 4.4.1.11 | mia:OCU_36940 | -
ATP:selenate adenylyltransferase | Selenate + ATP ⇌ PPi + Adenylylselenate | cytosol | 2.7.7.4 | mno:Mnod_1799 or mee:DA075_27050 or nmv:NITMOv2_0338 or bja:bll1475 or mit:OCO_15350 or mmal:CKJ54_05990 or xac:XAC3328 or azz:DEW08_13305 or pmob:HG718_01310 or spc:Sputcn32_3042 or anc:GBB76_10480 or mav:MAV_1437 | -
O-phosphorylhomoserine phosphate-lyase (adding selenocysteine) | O-Phosphorylhomoserine + Selenocysteine ⇌ Phosphate + Selenocystathionine | cytosol | 2.5.1.48 | mmm:W7S_05425 | -

Genes: mav:MAV_0420, spot:G6548_02460, halc:EY643_18935, boo:E2K80_09035, tni:TVNIR_2414, mid:MIP_04677, cmr:Cycma_1744, myn:MyAD_13165, mmal:CKJ54_20475, mmal:CKJ54_09395, scb:SCAB_84661, cyj:Cyan7822_1813, nad:NCTC11293_04798, tsm:ASU32_13775, mmal:CKJ54_24630, msa:Mycsm_06440, mno:Mnod_1799, mee:DA075_27050, nmv:NITMOv2_0338, bja:bll1475, mit:OCO_15350, mmal:CKJ54_05990, xac:XAC3328, azz:DEW08_13305, pmob:HG718_01310, spc:Sputcn32_3042, anc:GBB76_10480, mav:MAV_1437, daa:AKL17_2636, mmm:W7S_11480, mfj:MFLOJ_47800, mav:MAV_0418, tta:Theth_1508, mmal:CKJ54_09235, mmm:W7S_05425, mia:OCU_36940